EMBL GEMs Porphyrobacter tepidarius DSM 10594: Membrane Lipid Metabolism
Organism: Porphyrobacter tepidarius DSM 10594
51 reactions and 33 genes.
The model file names no subsystems; reactions are grouped by the subsystem or pathway that their identifiers have in BiGG, VMH, KEGG or MetaCyc, so a group may be only a fragment of its pathway.

1. Acyl-CoA dehydrogenase (butanoyl-CoA) (ACOAD1f), EC 1.3.99.3
   Butanoyl-CoA + FAD ⇌ Crotonoyl-CoA + FADH2  (cytosol)
   Genes: WP_086617568.1 or WP_086618403.1 or WP_086618802.1 or WP_086618989.1 or WP_086619315.1 or WP_086619327.1

2. 3-hydroxyacyl-CoA dehydratase (3-hydroxybutanoyl-CoA) (ECOAH1), EC 4.2.1.55
   (S)-3-Hydroxybutanoyl-CoA ⇌ Crotonoyl-CoA + H2O  (cytosol)
   Genes: WP_086617035.1 or WP_086617566.1 or WP_086617603.1 or WP_086618018.1 or WP_086618151.1 or WP_086618216.1 or WP_086618259.1 or WP_086619093.1

3. Acyl-CoA dehydrogenase (hexanoyl-CoA) (ACOAD2f), EC 1.3.99.3
   FAD + Hexanoyl-CoA (n-C6:0CoA) ⇌ FADH2 + Trans-Hex-2-enoyl-CoA  (cytosol)
   Genes: WP_086617568.1 or WP_086618403.1 or WP_086618802.1 or WP_086618989.1 or WP_086619315.1 or WP_086619327.1

4. 3-hydroxyacyl-CoA dehydratase (3-hydroxyhexanoyl-CoA) (ECOAH2), EC 4.2.1.74
   (S)-3-Hydroxyhexanoyl-CoA ⇌ H2O + Trans-Hex-2-enoyl-CoA  (cytosol)
   Genes: WP_086617035.1 or WP_086617566.1 or WP_086617603.1 or WP_086618018.1 or WP_086618151.1 or WP_086618216.1 or WP_086618259.1 or WP_086619093.1

5. Acyl-CoA dehydrogenase (octanoyl-CoA) (ACOAD3f), EC 1.3.99.3
   FAD + Octanoyl-CoA (n-C8:0CoA) ⇌ FADH2 + Trans-Oct-2-enoyl-CoA  (cytosol)
   Genes: WP_086617568.1 or WP_086618403.1 or WP_086618802.1 or WP_086618989.1 or WP_086619315.1 or WP_086619327.1

6. 3-hydroxyacyl-CoA dehydratase (3-hydroxyoctanoyl-CoA) (ECOAH3), EC 4.2.1.74
   (S)-3-Hydroxyoctanoyl-CoA ⇌ H2O + Trans-Oct-2-enoyl-CoA  (cytosol)
   Genes: WP_086617035.1 or WP_086617566.1 or WP_086617603.1 or WP_086618018.1 or WP_086618151.1 or WP_086618216.1 or WP_086618259.1 or WP_086619093.1

7. Acyl-CoA dehydrogenase (dodecanoyl-CoA) (ACOAD5f), EC 1.3.99.3
   Dodecanoyl-CoA (n-C12:0CoA) + FAD → Trans-Dodec-2-enoyl-CoA + FADH2  (cytosol)
   Genes: WP_086617568.1 or WP_086618403.1 or WP_086618802.1 or WP_086618989.1 or WP_086619315.1 or WP_086619327.1

8. 3-hydroxyacyl-CoA dehydratase (3-hydroxydodecanoyl-CoA) (ECOAH5), EC 4.2.1.74
   (S)-3-Hydroxydodecanoyl-CoA ⇌ Trans-Dodec-2-enoyl-CoA + H2O  (cytosol)
   Genes: WP_086617035.1 or WP_086617566.1 or WP_086617603.1 or WP_086618018.1 or WP_086618151.1 or WP_086618216.1 or WP_086619093.1

9. Acyl-CoA dehydrogenase (tetradecanoyl-CoA) (ACOAD6f), EC 1.3.99.3
   FAD + Tetradecanoyl-CoA (n-C14:0CoA) ⇌ FADH2 + Trans-Tetradec-2-enoyl-CoA  (cytosol)
   Genes: WP_086617568.1 or WP_086618403.1 or WP_086618802.1 or WP_086618989.1 or WP_086619315.1 or WP_086619327.1

10. 3-cis-2-trans-enoyl-CoA isomerase (CTECOAI6), EC 5.3.3.8
   Tetradecenoyl-CoA (n-C14:1CoA) ⇌ Trans-Tetradec-2-enoyl-CoA  (cytosol)
   Genes: WP_086617035.1 or WP_086617603.1 or WP_086618018.1 or WP_086618151.1 or WP_086618216.1 or WP_086619093.1 or WP_086620015.1

11. 3-hydroxyacyl-CoA dehydratase (3-hydroxytetradecanoyl-CoA) (ECOAH6), EC 4.2.1.74
   (S)-3-Hydroxytetradecanoyl-CoA ⇌ H2O + Trans-Tetradec-2-enoyl-CoA  (cytosol)
   Genes: WP_086617035.1 or WP_086617566.1 or WP_086617603.1 or WP_086618018.1 or WP_086618151.1 or WP_086618216.1 or WP_086618259.1 or WP_086619093.1

12. Acyl-CoA dehydrogenase (octadecanoyl-CoA) (ACOAD8f)
   FAD + Stearoyl-CoA (n-C18:0CoA) ⇌ FADH2 + Trans-Octadec-2-enoyl-CoA  (cytosol)
   Genes: WP_086617568.1 or WP_086618403.1 or WP_086618802.1 or WP_086618989.1 or WP_086619315.1 or WP_086619327.1

13. 3-cis-2-trans-enoyl-CoA isomerase (CTECOAI8), EC 5.3.3.8
   Octadecenoyl-CoA (n-C18:1CoA) ⇌ Trans-Octadec-2-enoyl-CoA  (cytosol)
   Genes: WP_086617035.1 or WP_086617603.1 or WP_086618018.1 or WP_086618151.1 or WP_086618216.1 or WP_086619093.1 or WP_086620015.1

14. 3-hydroxyacyl-CoA dehydratase (3-hydroxyoctadecanoyl-CoA) (ECOAH8), EC 4.2.1.134
   (S)-3-Hydroxyoctadecanoyl-CoA ⇌ H2O + Trans-Octadec-2-enoyl-CoA  (cytosol)
   Genes: WP_086617035.1 or WP_086617603.1 or WP_086618018.1 or WP_086618151.1 or WP_086618216.1 or WP_086619093.1

15. 3-cis-2-trans-enoyl-CoA isomerase (CTECOAI7), EC 5.3.3.8
   Hexadecenoyl-CoA (n-C16:1CoA) ⇌ Trans-Hexadec-2-enoyl-CoA  (cytosol)
   Genes: WP_086617035.1 or WP_086617603.1 or WP_086618018.1 or WP_086618151.1 or WP_086618216.1 or WP_086619093.1 or WP_086620015.1

16. Acyl-CoA dehydrogenase (hexadecanoyl-CoA) (ACOAD7f), EC 1.3.99.3
   FAD + Palmitoyl-CoA (n-C16:0CoA) ⇌ FADH2 + Trans-Hexadec-2-enoyl-CoA  (cytosol)
   Genes: WP_086617568.1 or WP_086618403.1 or WP_086618802.1 or WP_086618989.1 or WP_086619315.1 or WP_086619327.1

17. 3-hydroxyacyl-CoA dehydratase (3-hydroxyhexadecanoyl-CoA) (ECOAH7), EC 4.2.1.74
   (S)-3-Hydroxyhexadecanoyl-CoA ⇌ H2O + Trans-Hexadec-2-enoyl-CoA  (cytosol)
   Genes: WP_086617035.1 or WP_086617566.1 or WP_086617603.1 or WP_086618018.1 or WP_086618151.1 or WP_086618216.1 or WP_086618259.1 or WP_086619093.1

18. Acetyl-CoA C-acetyltransferase (ACACT1r), EC 2.3.1.9
   2 Acetyl-CoA ⇌ Acetoacetyl-CoA + CoA  (cytosol)
   Genes: WP_086617037.1 or WP_086618871.1 or WP_086619092.1 or WP_086619318.1 or WP_086619332.1

19. 3-hydroxyacyl-CoA dehydrogenase (acetoacetyl-CoA) (HACD1), EC 1.1.1.35
   Acetoacetyl-CoA + H+ + NADH ⇌ (S)-3-Hydroxybutanoyl-CoA + NAD+  (cytosol)
   Genes: WP_086618651.1

20. 3-hydroxyacyl-CoA dehydrogenase (acetoacetyl-CoA) (HACD1i), EC 1.1.1.35
   (S)-3-Hydroxybutanoyl-CoA + NAD+ → Acetoacetyl-CoA + H+ + NADH  (cytosol)
   Genes: WP_086617036.1 or WP_086620015.1

21. 3-ketoacyl-CoA thiolase (KAT1), EC 2.3.1.9
   Acetoacetyl-CoA + CoA → 2 Acetyl-CoA  (cytosol)
   Genes: WP_086617037.1 or WP_086619942.1

22. Acetyl-CoA C-acyltransferase (butanoyl-CoA) (r) (ACACT2r), EC 2.3.1.9
   Acetyl-CoA + Butanoyl-CoA ⇌ 3-Oxohexanoyl-CoA + CoA  (cytosol)
   Genes: WP_086617037.1 or WP_086619092.1 or WP_086619318.1

23. 3-hydroxyacyl-CoA dehydrogenase (3-oxohexanoyl-CoA) (HACD2), EC 1.1.1.35
   3-Oxohexanoyl-CoA + H+ + NADH ⇌ (S)-3-Hydroxyhexanoyl-CoA + NAD+  (cytosol)
   Genes: WP_086618651.1

24. 3-hydroxyacyl-CoA dehydrogenase (3-oxohexanoyl-CoA) (HACD2i), EC 1.1.1.35
   (S)-3-Hydroxyhexanoyl-CoA + NAD+ → 3-Oxohexanoyl-CoA + H+ + NADH  (cytosol)
   Genes: WP_086617036.1 or WP_086620015.1

25. Acetyl-CoA C-acyltransferase (hexanoyl-CoA) (r) (ACACT3r), EC 2.3.1.9
   Acetyl-CoA + Hexanoyl-CoA (n-C6:0CoA) ⇌ 3-Oxooctanoyl-CoA + CoA  (cytosol)
   Genes: WP_086617037.1 or WP_086619092.1

26. 3-hydroxyacyl-CoA dehydrogenase (3-oxooctanoyl-CoA) (HACD3), EC 1.1.1.35
   3-Oxooctanoyl-CoA + H+ + NADH ⇌ (S)-3-Hydroxyoctanoyl-CoA + NAD+  (cytosol)
   Genes: WP_086618651.1

27. 3-hydroxyacyl-CoA dehydrogenase (3-oxooctanoyl-CoA) (HACD3i), EC 1.1.1.35
   (S)-3-Hydroxyoctanoyl-CoA + NAD+ → 3-Oxooctanoyl-CoA + H+ + NADH  (cytosol)
   Genes: WP_086617036.1 or WP_086620015.1

28. Acetyl-CoA C-acyltransferase (octanoyl-CoA) (r) (ACACT4r), EC 2.3.1.9
   Acetyl-CoA + Octanoyl-CoA (n-C8:0CoA) ⇌ 3-Oxodecanoyl-CoA + CoA  (cytosol)
   Genes: WP_086617037.1 or WP_086619092.1

29. 3-hydroxyacyl-CoA dehydrogenase (3-oxodecanoyl-CoA) (HACD4), EC 1.1.1.35
   3-Oxodecanoyl-CoA + H+ + NADH ⇌ (S)-3-Hydroxydecanoyl-CoA + NAD+  (cytosol)
   Genes: WP_086618651.1

30. 3-hydroxyacyl-CoA dehydratase (3-hydroxydecanoyl-CoA) (ECOAH4), EC 4.2.1.74
   (S)-3-Hydroxydecanoyl-CoA ⇌ Trans-Dec-2-enoyl-CoA + H2O  (cytosol)
   Genes: WP_086617035.1 or WP_086617566.1 or WP_086617603.1 or WP_086618018.1 or WP_086618151.1 or WP_086618216.1 or WP_086618259.1 or WP_086619093.1

31. Acyl-CoA dehydrogenase (decanoyl-CoA) (ACOAD4f), EC 1.3.99.3
   Decanoyl-CoA (n-C10:0CoA) + FAD ⇌ Trans-Dec-2-enoyl-CoA + FADH2  (cytosol)
   Genes: WP_086617568.1 or WP_086618403.1 or WP_086618802.1 or WP_086618989.1 or WP_086619315.1 or WP_086619327.1

32. 3-hydroxyacyl-CoA dehydrogenase (3-oxodecanoyl-CoA) (HACD4i), EC 1.1.1.35
   (S)-3-Hydroxydecanoyl-CoA + NAD+ → 3-Oxodecanoyl-CoA + H+ + NADH  (cytosol)
   Genes: WP_086617036.1 or WP_086620015.1

33. Acetyl-CoA C-acyltransferase (dodecanoyl-CoA) (r) (ACACT6r), EC 2.3.1.9
   Acetyl-CoA + Dodecanoyl-CoA (n-C12:0CoA) ⇌ 3-Oxotetradecanoyl-CoA + CoA  (cytosol)
   Genes: WP_086617037.1 or WP_086619092.1

34. 3-hydroxyacyl-CoA dehydrogenase (3-oxotetradecanoyl-CoA) (HACD6), EC 1.1.1.35
   3-Oxotetradecanoyl-CoA + H+ + NADH ⇌ (S)-3-Hydroxytetradecanoyl-CoA + NAD+  (cytosol)
   Genes: WP_086618651.1

35. 3-hydroxyacyl-CoA dehydrogenase (3-oxotetradecanoyl-CoA) (HACD6i), EC 1.1.1.35
   (S)-3-Hydroxytetradecanoyl-CoA + NAD+ → 3-Oxotetradecanoyl-CoA + H+ + NADH  (cytosol)
   Genes: WP_086617036.1 or WP_086620015.1

36. Acetyl-CoA C-acyltransferase (tetradecanoyl-CoA) (r) (ACACT7r), EC 2.3.1.9
   Acetyl-CoA + Tetradecanoyl-CoA (n-C14:0CoA) ⇌ 3-Oxohexadecanoyl-CoA + CoA  (cytosol)
   Genes: WP_086617037.1 or WP_086619092.1

37. 3-hydroxyacyl-CoA dehydrogenase (3-oxohexadecanoyl-CoA) (HACD7), EC 1.1.1.35
   3-Oxohexadecanoyl-CoA + H+ + NADH ⇌ (S)-3-Hydroxyhexadecanoyl-CoA + NAD+  (cytosol)
   Genes: WP_086618651.1

38. 3-hydroxyacyl-CoA dehydrogenase (3-oxohexadecanoyl-CoA) (HACD7i), EC 1.1.1.35
   (S)-3-Hydroxyhexadecanoyl-CoA + NAD+ → 3-Oxohexadecanoyl-CoA + H+ + NADH  (cytosol)
   Genes: WP_086617036.1 or WP_086620015.1

39. Acetyl-CoA acyltransferase (hexadecanoyl-CoA), (r) (ACACT8r)
   3-Oxooctadecanoyl-CoA + CoA ⇌ Acetyl-CoA + Palmitoyl-CoA (n-C16:0CoA)  (cytosol)
   Genes: WP_086617037.1 or WP_086619092.1

40. Acetyl-CoA carboxylase (ACCOAC), EC 6.4.1.2
   Acetyl-CoA + ATP + Bicarbonate → ADP + H+ + Malonyl-CoA + Phosphate  (cytosol)
   Genes: WP_086617318.1 and WP_086619791.1 and WP_086620045.1 and WP_086620046.1

41. Malonyl-CoA-ACP transacylase (MCOATA), EC 2.3.1.86
   Acyl carrier protein + Malonyl-CoA ⇌ CoA + Malonyl-[acyl-carrier protein]  (cytosol)
   Genes: WP_086617269.1

42. Beta-ketoacyl-ACP synthase (KAS14), EC 2.3.1.86
   Acetyl-ACP + H+ + Malonyl-[acyl-carrier protein] → Acyl carrier protein + Acetoacetyl-ACP + CO2  (cytosol)
   Genes: WP_086616749.1 or WP_086616786.1 or WP_086616875.1

43. Acetyl-CoA ACP transacylase (ACOATA), EC 2.3.1.86
   Acyl carrier protein + Acetyl-CoA ⇌ Acetyl-ACP + CoA  (cytosol)
   Genes: WP_086616749.1 or WP_086616786.1 or WP_086616875.1 or (WP_027443094.1 and WP_086616875.1)

44. Beta-ketoacyl-ACP synthase (2) (KAS15), EC 2.3.1.180
   Acetyl-CoA + H+ + Malonyl-[acyl-carrier protein] → Acetoacetyl-ACP + CO2 + CoA  (cytosol)
   Genes: WP_086616749.1 or WP_086616786.1 or WP_086616875.1

45. 3-hydroxy-myristoyl-ACP synthesis (KAS16)
   Dodecanoyl-ACP (n-C12:0ACP) + 2 H+ + Malonyl-[acyl-carrier protein] + NADPH → (R)-3-Hydroxytetradecanoyl-[acyl-carrier protein] + Acyl carrier protein + CO2 + NADP+  (cytosol)
   Genes: WP_086616786.1 and WP_086617268.1

46. Malonyl-ACP decarboxylase (MACPD), EC 4.1.1.87
   H+ + Malonyl-[acyl-carrier protein] → Acetyl-ACP + CO2  (cytosol)
   Genes: WP_086616749.1 or WP_086616786.1 or WP_086616875.1

47. Acetyl-CoA C-acyltransferase (decanoyl-CoA) (r) (ACACT5r), EC 2.3.1.9
   3-Oxododecanoyl-CoA + CoA → Acetyl-CoA + Decanoyl-CoA (n-C10:0CoA)  (cytosol)
   Genes: WP_086617037.1 or WP_086619092.1

48. 3-hydroxyacyl-CoA dehydrogenase (3-oxododecanoyl-CoA) (HACD5), EC 1.1.1.35
   3-Oxododecanoyl-CoA + H+ + NADH ⇌ (S)-3-Hydroxydodecanoyl-CoA + NAD+  (cytosol)
   Genes: WP_086618651.1

49. 3-hydroxyacyl-CoA dehydrogenase (3-oxododecanoyl-CoA) (HACD5i), EC 1.1.1.35
   (S)-3-Hydroxydodecanoyl-CoA + NAD+ → 3-Oxododecanoyl-CoA + H+ + NADH  (cytosol)
   Genes: WP_086617036.1 or WP_086620015.1

50. 3-hydroxyacyl-CoA dehydrogenase (3-oxooctadecanoyl-CoA), peroxisomal (HACD8), EC 1.1.1.35
   3-Oxooctadecanoyl-CoA + H+ + NADH ⇌ (S)-3-Hydroxyoctadecanoyl-CoA + NAD+  (cytosol)
   Genes: WP_086618651.1

51. 3-hydroxyacyl-CoA dehydrogenase (3-oxooctadecanoyl-CoA) (HACD8i), EC 1.1.1.35
   (S)-3-Hydroxyoctadecanoyl-CoA + NAD+ → 3-Oxooctadecanoyl-CoA + H+ + NADH  (cytosol)
   Genes: WP_086620015.1

Genes: WP_086617037.1, WP_086618871.1, WP_086619092.1, WP_086619318.1, WP_086619332.1, WP_086617318.1, WP_086619791.1, WP_086620045.1, WP_086620046.1, WP_086617568.1, WP_086618403.1, WP_086618802.1, WP_086618989.1, WP_086619315.1, WP_086619327.1, WP_086616749.1, WP_086616786.1, WP_086616875.1, WP_027443094.1, WP_086617035.1, WP_086617603.1, WP_086618018.1, WP_086618151.1, WP_086618216.1, WP_086619093.1, WP_086620015.1, WP_086617566.1, WP_086618259.1, WP_086618651.1, WP_086617036.1, WP_086617268.1, WP_086619942.1, WP_086617269.1